Pathway: Tyrosine metabolism - Methylovorus sp. MP688
KEGG pathway mep00350
Organism: Methylovorus sp. MP688 (Prokaryotes > Bacteria > Betaproteobacteria > Methylovorus)
The steps and any description are KEGG's general ones. This genome's genes are matched to them by orthology.
Class: Metabolism > Amino acid metabolism

## Reactions
* L-Tyrosine <=> 3-(4-Hydroxyphenyl)pyruvate. L-Tyrosine + 2-Oxoglutarate <=> 3-(4-Hydroxyphenyl)pyruvate + L-Glutamate (R00734, EC 2.6.1.1, 2.6.1.9). Catalysed by aspartate aminotransferase: MPQ_1336; histidinol-phosphate aminotransferase: MPQ_0280, MPQ_1596.
